One subsystem of 8010 (GEMsforTrophicLevels), a genome-scale metabolic model of Esox lucius: 179 reactions and 5 genes.

reaction | equation | compartment | EC | gene rule | PMID
HMR_3537 | cholesterol-ester plasma pool → 0.0001 cholesterol-ester-10,13,16,19-docosa + 0.0001 cholesterol-ester-10,13,16-docosa + 0.0001 cholesterol-ester-10-hepta + 0.0001 cholesterol-ester-11,14,17-eico + 0.0001 cholesterol-ester-11,14-eicosa + 0.0001 cholesterol-ester-11-docose + 0.0001 cholesterol-ester-11-eico + 0.0001 cholesterol-ester-12,15,18,21-tetracosa + 0.0001 cholesterol-ester-13,16,19-doco + 0.0001 cholesterol-ester-13,16-docosa + 0.0001 cholesterol-ester-13-docose + 0.0001 cholesterol-ester-13-eicose + 0.0001 cholesterol-ester-13-octade + 0.0001 cholesterol-ester-15-tetra + 0.0041 cholesterol-ester-4,7,10,13,16,19-doco + 0.0001 cholesterol-ester-4,7,10,13,16-docosa + 0.0071 cholesterol-ester-5,8,11,14,17-eico + 0.0001 cholesterol-ester-5,8,11-eico + 0.0001 cholesterol-ester-5-tetra + 0.0001 cholesterol-ester-6,9,12,15,18,21-tetra + 0.0001 cholesterol-ester-6,9,12,15,18-tetraco + 0.0001 cholesterol-ester-6,9,12,15-octa + 0.0001 cholesterol-ester-6,9-octa + 0.0001 cholesterol-ester-7,10,13,16,19-docosa + 0.0001 cholesterol-ester-7,10,13,16-docosa + 0.0406 cholesterol-ester-7-hexa + 0.0001 cholesterol-ester-7-octade + 0.0001 cholesterol-ester-7-tetrade + 0.0001 cholesterol-ester-8,11,14,17-eico + 0.0001 cholesterol-ester-8,11-eico + 0.0001 cholesterol-ester-9,12,15,18,21-tetra + 0.0001 cholesterol-ester-9,12,15,18-tetraco + 0.0001 cholesterol-ester-9-eicose + 0.0001 cholesterol-ester-9-heptade + 0.0001 cholesterol-ester-9-octa + 0.0001 cholesterol-ester-9-tetrade + 0.0518 cholesterol-ester-arach + 0.0001 cholesterol-ester-cis-vac + 0.005 cholesterol-ester-dihomo-gamma + 0.0001 cholesterol-ester-docosa + 0.0001 cholesterol-ester-eico + 0.0001 cholesterol-ester-gamma-lin + 0.0001 cholesterol-ester-heneico + 0.0001 cholesterol-ester-hepta + 0.0001 cholesterol-ester-hexacosa + 0.0001 cholesterol-ester-hexecose + 0.0001 cholesterol-ester-laur + 0.5254 cholesterol-ester-lin + 0.0061 cholesterol-ester-linolen + 0.0081 cholesterol-ester-myrist + 0.0001 cholesterol-ester-nanode + 0.1958 cholesterol-ester-ol + 0.138 cholesterol-ester-palm + 0.0001 cholesterol-ester-palmn + 0.0001 cholesterol-ester-penta + 0.0132 cholesterol-ester-stea + 0.0001 cholesterol-ester-tetraco + 0.0001 cholesterol-ester-trico + 0.0001 cholesterol-ester-tridec | lysosome | - | - | -
HMR_3584 | cholesterol-ester-10,13,16,19-docosa + H2O → 10,13,16,19-docosatetraenoic acid + cholesterol + H+ | lysosome | 3.1.1.13 | lipf or LOC105027824 or ENSELUG00000031819 | -
HMR_3596 | cholesterol-ester-10,13,16-docosa + H2O → 10,13,16-docosatriynoic acid + cholesterol + H+ | lysosome | 3.1.1.13 | lipf or LOC105027824 or ENSELUG00000031819 | -
HMR_3549 | cholesterol-ester-10-hepta + H2O → (10Z)-heptadecenoic acid + cholesterol + H+ | lysosome | 3.1.1.13 | lipf or LOC105027824 or ENSELUG00000031819 | -
HMR_3582 | cholesterol-ester-11,14,17-eico + H2O → (11Z,14Z,17Z)-eicosatrienoic acid + cholesterol + H+ | lysosome | 3.1.1.13 | lipf or LOC105027824 or ENSELUG00000031819 | -
HMR_3594 | cholesterol-ester-11,14-eicosa + H2O → (11Z,14Z)-eicosadienoic acid + cholesterol + H+ | lysosome | 3.1.1.13 | lipf or LOC105027824 or ENSELUG00000031819 | -
HMR_3568 | cholesterol-ester-11-docose + H2O → cholesterol + cis-cetoleic acid + H+ | lysosome | 3.1.1.13 | lipf or LOC105027824 or ENSELUG00000031819 | -
HMR_3561 | cholesterol-ester-11-eico + H2O → cholesterol + cis-gondoic acid + H+ | lysosome | 3.1.1.13 | lipf or LOC105027824 or ENSELUG00000031819 | -
HMR_3585 | cholesterol-ester-12,15,18,21-tetracosa + H2O → 12,15,18,21-tetracosatetraenoic acid + cholesterol + H+ | lysosome | 3.1.1.13 | lipf or LOC105027824 or ENSELUG00000031819 | -
HMR_3583 | cholesterol-ester-13,16,19-doco + H2O → 13,16,19-docosatrienoic acid + cholesterol + H+ | lysosome | 3.1.1.13 | lipf or LOC105027824 or ENSELUG00000031819 | -
HMR_3595 | cholesterol-ester-13,16-docosa + H2O → (13Z,16Z)-docosadienoic acid + cholesterol + H+ | lysosome | 3.1.1.13 | lipf or LOC105027824 or ENSELUG00000031819 | -
HMR_3567 | cholesterol-ester-13-docose + H2O → cholesterol + cis-erucic acid + H+ | lysosome | 3.1.1.13 | lipf or LOC105027824 or ENSELUG00000031819 | -
HMR_3560 | cholesterol-ester-13-eicose + H2O → (13Z)-eicosenoic acid + cholesterol + H+ | lysosome | 3.1.1.13 | lipf or LOC105027824 or ENSELUG00000031819 | -
HMR_3553 | cholesterol-ester-13-octade + H2O → (13Z)-octadecenoic acid + cholesterol + H+ | lysosome | 3.1.1.13 | lipf or LOC105027824 or ENSELUG00000031819 | -
HMR_3571 | cholesterol-ester-15-tetra + H2O → cholesterol + H+ + nervonic acid | lysosome | 3.1.1.13 | lipf or LOC105027824 or ENSELUG00000031819 | -
HMR_3581 | cholesterol-ester-4,7,10,13,16,19-doco + H2O → cholesterol + DHA + H+ | lysosome | 3.1.1.13 | lipf or LOC105027824 or ENSELUG00000031819 | -
HMR_3593 | cholesterol-ester-4,7,10,13,16-docosa + H2O → (4Z,7Z,10Z,13Z,16Z)-DPA + cholesterol + H+ | lysosome | 3.1.1.13 | lipf or LOC105027824 or ENSELUG00000031819 | -
HMR_3577 | cholesterol-ester-5,8,11,14,17-eico + H2O → cholesterol + EPA + H+ | lysosome | 3.1.1.13 | lipf or LOC105027824 or ENSELUG00000031819 | -
HMR_3564 | cholesterol-ester-5,8,11-eico + H2O → cholesterol + H+ + mead acid | lysosome | 3.1.1.13 | lipf or LOC105027824 or ENSELUG00000031819 | -
HMR_3543 | cholesterol-ester-5-tetra + H2O → cholesterol + H+ + physeteric acid | lysosome | 3.1.1.13 | lipf or LOC105027824 or ENSELUG00000031819 | -
HMR_3580 | cholesterol-ester-6,9,12,15,18,21-tetra + H2O → (6Z,9Z,12Z,15Z,18Z,21Z)-THA + cholesterol + H+ | lysosome | 3.1.1.13 | lipf or LOC105027824 or ENSELUG00000031819 | -
HMR_3592 | cholesterol-ester-6,9,12,15,18-tetraco + H2O → (6Z,9Z,12Z,15Z,18Z)-TPA + cholesterol + H+ | lysosome | 3.1.1.13 | lipf or LOC105027824 or ENSELUG00000031819 | -
HMR_3575 | cholesterol-ester-6,9,12,15-octa + H2O → cholesterol + H+ + stearidonic acid | lysosome | 3.1.1.13 | lipf or LOC105027824 or ENSELUG00000031819 | -
HMR_3557 | cholesterol-ester-6,9-octa + H2O → (6Z,9Z)-octadecadienoic acid + cholesterol + H+ | lysosome | 3.1.1.13 | lipf or LOC105027824 or ENSELUG00000031819 | -
HMR_3578 | cholesterol-ester-7,10,13,16,19-docosa + H2O → cholesterol + DPA + H+ | lysosome | 3.1.1.13 | lipf or LOC105027824 or ENSELUG00000031819 | -
HMR_3590 | cholesterol-ester-7,10,13,16-docosa + H2O → adrenic acid + cholesterol + H+ | lysosome | 3.1.1.13 | lipf or LOC105027824 or ENSELUG00000031819 | -
HMR_3546 | cholesterol-ester-7-hexa + H2O → 7-palmitoleic acid + cholesterol + H+ | lysosome | 3.1.1.13 | lipf or LOC105027824 or ENSELUG00000031819 | -
HMR_3556 | cholesterol-ester-7-octade + H2O → (7Z)-octadecenoic acid + cholesterol + H+ | lysosome | 3.1.1.13 | lipf or LOC105027824 or ENSELUG00000031819 | -
HMR_3542 | cholesterol-ester-7-tetrade + H2O → (7Z)-tetradecenoic acid + cholesterol + H+ | lysosome | 3.1.1.13 | lipf or LOC105027824 or ENSELUG00000031819 | -
HMR_3576 | cholesterol-ester-8,11,14,17-eico + H2O → cholesterol + H+ + omega-3-arachidonic acid | lysosome | 3.1.1.13 | lipf or LOC105027824 or ENSELUG00000031819 | -
HMR_3563 | cholesterol-ester-8,11-eico + H2O → 8,11-eicosadienoic acid + cholesterol + H+ | lysosome | 3.1.1.13 | lipf or LOC105027824 or ENSELUG00000031819 | -
HMR_3579 | cholesterol-ester-9,12,15,18,21-tetra + H2O → (9Z,12Z,15Z,18Z,21Z)-TPA + cholesterol + H+ | lysosome | 3.1.1.13 | lipf or LOC105027824 or ENSELUG00000031819 | -
HMR_3591 | cholesterol-ester-9,12,15,18-tetraco + H2O → (9Z,12Z,15Z,18Z)-TTA + cholesterol + H+ | lysosome | 3.1.1.13 | lipf or LOC105027824 or ENSELUG00000031819 | -
HMR_3562 | cholesterol-ester-9-eicose + H2O → 9-eicosenoic acid + cholesterol + H+ | lysosome | 3.1.1.13 | lipf or LOC105027824 or ENSELUG00000031819 | -
HMR_3550 | cholesterol-ester-9-heptade + H2O → 9-heptadecylenic acid + cholesterol + H+ | lysosome | 3.1.1.13 | lipf or LOC105027824 or ENSELUG00000031819 | -
HMR_3555 | cholesterol-ester-9-octa + H2O → cholesterol + elaidate + H+ | lysosome | 3.1.1.13 | lipf or LOC105027824 or ENSELUG00000031819 | -
HMR_3541 | cholesterol-ester-9-tetrade + H2O → (9E)-tetradecenoic acid + cholesterol + H+ | lysosome | 3.1.1.13 | lipf or LOC105027824 or ENSELUG00000031819 | -
HMR_3589 | cholesterol-ester-arach + H2O → arachidonate + cholesterol + H+ | lysosome | 3.1.1.13 | lipf or LOC105027824 or ENSELUG00000031819 | 11230747, 8112342
HMR_3554 | cholesterol-ester-cis-vac + H2O → cholesterol + cis-vaccenic acid + H+ | lysosome | 3.1.1.13 | lipf or LOC105027824 or ENSELUG00000031819 | -
HMR_3588 | cholesterol-ester-dihomo-gamma + H2O → cholesterol + dihomo-gamma-linolenate + H+ | lysosome | 3.1.1.13 | lipf or LOC105027824 or ENSELUG00000031819 | -
HMR_3566 | cholesterol-ester-docosa + H2O → behenic acid + cholesterol + H+ | lysosome | 3.1.1.13 | lipf or LOC105027824 or ENSELUG00000031819 | -
HMR_3559 | cholesterol-ester-eico + H2O → cholesterol + eicosanoate + H+ | lysosome | 3.1.1.13 | lipf or LOC105027824 or ENSELUG00000031819 | -
HMR_3587 | cholesterol-ester-gamma-lin + H2O → cholesterol + gamma-linolenate + H+ | lysosome | 3.1.1.13 | lipf or LOC105027824 or ENSELUG00000031819 | -
HMR_3565 | cholesterol-ester-heneico + H2O → cholesterol + H+ + henicosanoic acid | lysosome | 3.1.1.13 | lipf or LOC105027824 or ENSELUG00000031819 | -
HMR_3548 | cholesterol-ester-hepta + H2O → cholesterol + H+ + margaric acid | lysosome | 3.1.1.13 | lipf or LOC105027824 or ENSELUG00000031819 | -
HMR_3572 | cholesterol-ester-hexacosa + H2O → cerotic acid + cholesterol + H+ | lysosome | 3.1.1.13 | lipf or LOC105027824 or ENSELUG00000031819 | -
HMR_3573 | cholesterol-ester-hexecose + H2O → cholesterol + H+ + ximenic acid | lysosome | 3.1.1.13 | lipf or LOC105027824 or ENSELUG00000031819 | -
HMR_3538 | cholesterol-ester-laur + H2O → cholesterol + H+ + lauric acid | lysosome | 3.1.1.13 | lipf or LOC105027824 or ENSELUG00000031819 | -
HMR_3586 | cholesterol-ester-lin + H2O → cholesterol + H+ + linoleate | lysosome | 3.1.1.13 | lipf or LOC105027824 or ENSELUG00000031819 | 11230747, 8112342
HMR_3574 | cholesterol-ester-linolen + H2O → cholesterol + H+ + linolenate | lysosome | 3.1.1.13 | lipf or LOC105027824 or ENSELUG00000031819 | -
HMR_3540 | cholesterol-ester-myrist + H2O → cholesterol + H+ + myristic acid | lysosome | 3.1.1.13 | lipf or LOC105027824 or ENSELUG00000031819 | -
HMR_3622 | cholesterol-ester plasma pool ⇌ 0.0001 cholesterol-ester-10,13,16,19-docosa + 0.0001 cholesterol-ester-10,13,16-docosa + 0.0001 cholesterol-ester-10-hepta + 0.0001 cholesterol-ester-11,14,17-eico + 0.0001 cholesterol-ester-11,14-eicosa + 0.0001 cholesterol-ester-11-docose + 0.0001 cholesterol-ester-11-eico + 0.0001 cholesterol-ester-12,15,18,21-tetracosa + 0.0001 cholesterol-ester-13,16,19-doco + 0.0001 cholesterol-ester-13,16-docosa + 0.0001 cholesterol-ester-13-docose + 0.0001 cholesterol-ester-13-eicose + 0.0001 cholesterol-ester-13-octade + 0.0001 cholesterol-ester-15-tetra + 0.0041 cholesterol-ester-4,7,10,13,16,19-doco + 0.0001 cholesterol-ester-4,7,10,13,16-docosa + 0.0071 cholesterol-ester-5,8,11,14,17-eico + 0.0001 cholesterol-ester-5,8,11-eico + 0.0001 cholesterol-ester-5-tetra + 0.0001 cholesterol-ester-6,9,12,15,18,21-tetra + 0.0001 cholesterol-ester-6,9,12,15,18-tetraco + 0.0001 cholesterol-ester-6,9,12,15-octa + 0.0001 cholesterol-ester-6,9-octa + 0.0001 cholesterol-ester-7,10,13,16,19-docosa + 0.0001 cholesterol-ester-7,10,13,16-docosa + 0.0406 cholesterol-ester-7-hexa + 0.0001 cholesterol-ester-7-octade + 0.0001 cholesterol-ester-7-tetrade + 0.0001 cholesterol-ester-8,11,14,17-eico + 0.0001 cholesterol-ester-8,11-eico + 0.0001 cholesterol-ester-9,12,15,18,21-tetra + 0.0001 cholesterol-ester-9,12,15,18-tetraco + 0.0001 cholesterol-ester-9-eicose + 0.0001 cholesterol-ester-9-heptade + 0.0001 cholesterol-ester-9-octa + 0.0001 cholesterol-ester-9-tetrade + 0.0518 cholesterol-ester-arach + 0.0001 cholesterol-ester-cis-vac + 0.005 cholesterol-ester-dihomo-gamma + 0.0001 cholesterol-ester-docosa + 0.0001 cholesterol-ester-eico + 0.0001 cholesterol-ester-gamma-lin + 0.0001 cholesterol-ester-heneico + 0.0001 cholesterol-ester-hepta + 0.0001 cholesterol-ester-hexacosa + 0.0001 cholesterol-ester-hexecose + 0.0001 cholesterol-ester-laur + 0.5254 cholesterol-ester-lin + 0.0061 cholesterol-ester-linolen + 0.0081 cholesterol-ester-myrist + 0.0001 cholesterol-ester-nanode + 0.1958 cholesterol-ester-ol + 0.138 cholesterol-ester-palm + 0.0001 cholesterol-ester-palmn + 0.0001 cholesterol-ester-penta + 0.0132 cholesterol-ester-stea + 0.0001 cholesterol-ester-tetraco + 0.0001 cholesterol-ester-trico + 0.0001 cholesterol-ester-tridec | endoplasmic reticulum | - | - | -
HMR_3730 | cholesterol-ester-10,13,16,19-docosa + H2O → 10,13,16,19-docosatetraenoic acid + cholesterol + H+ | endoplasmic reticulum | 3.1.1.13 | lipf or LOC105027824 or ENSELUG00000031819 | -
Acyl Coenzyme A:Cholesterol O-Acyltransferase | cholesterol + lauroyl-CoA → cholesterol-ester-laur + CoA | endoplasmic reticulum | 2.3.1.26 | soat1 or soat2 | -
Steryl-Ester Acylhydrolase | cholesterol-ester-laur + H2O → cholesterol + H+ + lauric acid | endoplasmic reticulum | 3.1.1.13 | lipf or LOC105027824 or ENSELUG00000031819 | -
Acyl Coenzyme A:Cholesterol O-Acyltransferase | cholesterol + tridecanoyl-CoA → cholesterol-ester-tridec + CoA | endoplasmic reticulum | 2.3.1.26 | soat1 or soat2 | -
Steryl-Ester Acylhydrolase | cholesterol-ester-tridec + H2O → cholesterol + H+ + tridecylic acid | endoplasmic reticulum | 3.1.1.13 | lipf or LOC105027824 or ENSELUG00000031819 | -
Acyl Coenzyme A:Cholesterol O-Acyltransferase | cholesterol + myristoyl-CoA → cholesterol-ester-myrist + CoA | endoplasmic reticulum | 2.3.1.26 | soat1 or soat2 | -
Steryl-Ester Acylhydrolase | cholesterol-ester-myrist + H2O → cholesterol + H+ + myristic acid | endoplasmic reticulum | 3.1.1.13 | lipf or LOC105027824 or ENSELUG00000031819 | -
Acyl Coenzyme A:Cholesterol O-Acyltransferase | (9E)-tetradecenoyl-CoA + cholesterol → cholesterol-ester-9-tetrade + CoA | endoplasmic reticulum | 2.3.1.26 | soat1 or soat2 | -
Steryl-Ester Acylhydrolase | cholesterol-ester-9-tetrade + H2O → (9E)-tetradecenoic acid + cholesterol + H+ | endoplasmic reticulum | 3.1.1.13 | lipf or LOC105027824 or ENSELUG00000031819 | -
Acyl Coenzyme A:Cholesterol O-Acyltransferase | (7Z)-tetradecenoyl-CoA + cholesterol → cholesterol-ester-7-tetrade + CoA | endoplasmic reticulum | 2.3.1.26 | soat1 or soat2 | -
Steryl-Ester Acylhydrolase | cholesterol-ester-7-tetrade + H2O → (7Z)-tetradecenoic acid + cholesterol + H+ | endoplasmic reticulum | 3.1.1.13 | lipf or LOC105027824 or ENSELUG00000031819 | -
Acyl Coenzyme A:Cholesterol O-Acyltransferase | 5-tetradecenoyl-CoA + cholesterol → cholesterol-ester-5-tetra + CoA | endoplasmic reticulum | 2.3.1.26 | soat1 or soat2 | -
Steryl-Ester Acylhydrolase | cholesterol-ester-5-tetra + H2O → cholesterol + H+ + physeteric acid | endoplasmic reticulum | 3.1.1.13 | lipf or LOC105027824 or ENSELUG00000031819 | -
Acyl Coenzyme A:Cholesterol O-Acyltransferase | cholesterol + pentadecanoyl-CoA → cholesterol-ester-penta + CoA | endoplasmic reticulum | 2.3.1.26 | soat1 or soat2 | -
Steryl-Ester Acylhydrolase | cholesterol-ester-penta + H2O → cholesterol + H+ + pentadecylic acid | endoplasmic reticulum | 3.1.1.13 | lipf or LOC105027824 or ENSELUG00000031819 | -
HMR_3632 | cholesterol + palmitoyl-CoA → cholesterol-ester-palm + CoA | endoplasmic reticulum | 2.3.1.26 | soat1 or soat2 | 2760547, 7822296, 9242919
HMR_3691 | cholesterol-ester-palm + H2O → cholesterol + H+ + palmitate | endoplasmic reticulum | 3.1.1.13 | lipf or LOC105027824 or ENSELUG00000031819 | 11230747, 8112342
Acyl Coenzyme A:Cholesterol O-Acyltransferase | 7-hexadecenoyl-CoA + cholesterol → cholesterol-ester-7-hexa + CoA | endoplasmic reticulum | 2.3.1.26 | soat1 or soat2 | -
Steryl-Ester Acylhydrolase | cholesterol-ester-7-hexa + H2O → 7-palmitoleic acid + cholesterol + H+ | endoplasmic reticulum | 3.1.1.13 | lipf or LOC105027824 or ENSELUG00000031819 | -
HMR_3634 | cholesterol + palmitoleoyl-CoA → cholesterol-ester-palmn + CoA | endoplasmic reticulum | 2.3.1.26 | soat1 or soat2 | 2760547, 7822296, 9242919
HMR_3693 | cholesterol-ester-palmn + H2O → cholesterol + H+ + palmitolate | endoplasmic reticulum | 3.1.1.13 | lipf or LOC105027824 or ENSELUG00000031819 | 11230747, 8112342
Acyl Coenzyme A:Cholesterol O-Acyltransferase | cholesterol + heptadecanoyl-CoA → cholesterol-ester-hepta + CoA | endoplasmic reticulum | 2.3.1.26 | soat1 or soat2 | -
Steryl-Ester Acylhydrolase | cholesterol-ester-hepta + H2O → cholesterol + H+ + margaric acid | endoplasmic reticulum | 3.1.1.13 | lipf or LOC105027824 or ENSELUG00000031819 | -
Acyl Coenzyme A:Cholesterol O-Acyltransferase | (10Z)-heptadecenoyl-CoA + cholesterol → cholesterol-ester-10-hepta + CoA | endoplasmic reticulum | 2.3.1.26 | soat1 or soat2 | -
Steryl-Ester Acylhydrolase | cholesterol-ester-10-hepta + H2O → (10Z)-heptadecenoic acid + cholesterol + H+ | endoplasmic reticulum | 3.1.1.13 | lipf or LOC105027824 or ENSELUG00000031819 | -
Acyl Coenzyme A:Cholesterol O-Acyltransferase | 9-heptadecenoyl-CoA + cholesterol → cholesterol-ester-9-heptade + CoA | endoplasmic reticulum | 2.3.1.26 | soat1 or soat2 | -
Steryl-Ester Acylhydrolase | cholesterol-ester-9-heptade + H2O → 9-heptadecylenic acid + cholesterol + H+ | endoplasmic reticulum | 3.1.1.13 | lipf or LOC105027824 or ENSELUG00000031819 | -
HMR_3638 | cholesterol + stearoyl-CoA → cholesterol-ester-stea + CoA | endoplasmic reticulum | 2.3.1.26 | soat1 or soat2 | 2760547, 7822296, 9242919
HMR_3697 | cholesterol-ester-stea + H2O → cholesterol + H+ + stearate | endoplasmic reticulum | 3.1.1.13 | lipf or LOC105027824 or ENSELUG00000031819 | 11230747, 8112342
Acyl Coenzyme A:Cholesterol O-Acyltransferase | (13Z)-octadecenoyl-CoA + cholesterol → cholesterol-ester-13-octade + CoA | endoplasmic reticulum | 2.3.1.26 | soat1 or soat2 | -
Steryl-Ester Acylhydrolase | cholesterol-ester-13-octade + H2O → (13Z)-octadecenoic acid + cholesterol + H+ | endoplasmic reticulum | 3.1.1.13 | lipf or LOC105027824 or ENSELUG00000031819 | -
Acyl Coenzyme A:Cholesterol O-Acyltransferase | cholesterol + cis-vaccenoyl-CoA → cholesterol-ester-cis-vac + CoA | endoplasmic reticulum | 2.3.1.26 | soat1 or soat2 | -
Steryl-Ester Acylhydrolase | cholesterol-ester-cis-vac + H2O → cholesterol + cis-vaccenic acid + H+ | endoplasmic reticulum | 3.1.1.13 | lipf or LOC105027824 or ENSELUG00000031819 | -
HMR_3641 | cholesterol + oleoyl-CoA → cholesterol-ester-ol + CoA | endoplasmic reticulum | 2.3.1.26 | soat1 or soat2 | 2760547, 7822296, 9242919
HMR_3700 | cholesterol-ester-ol + H2O → cholesterol + H+ + oleate | endoplasmic reticulum | 3.1.1.13 | lipf or LOC105027824 or ENSELUG00000031819 | 11230747, 8112342
Acyl Coenzyme A:Cholesterol O-Acyltransferase | (9E)-octadecenoyl-CoA + cholesterol → cholesterol-ester-9-octa + CoA | endoplasmic reticulum | 2.3.1.26 | soat1 or soat2 | -
Steryl-Ester Acylhydrolase | cholesterol-ester-9-octa + H2O → cholesterol + elaidate + H+ | endoplasmic reticulum | 3.1.1.13 | lipf or LOC105027824 or ENSELUG00000031819 | -
HMR_3643 | (7Z)-octadecenoyl-CoA + cholesterol → cholesterol-ester-7-octade + CoA | endoplasmic reticulum | 2.3.1.26 | soat1 or soat2 | -
HMR_3702 | cholesterol-ester-7-octade + H2O → (7Z)-octadecenoic acid + cholesterol + H+ | endoplasmic reticulum | 3.1.1.13 | lipf or LOC105027824 or ENSELUG00000031819 | -
Acyl Coenzyme A:Cholesterol O-Acyltransferase | (6Z,9Z)-octadecadienoyl-CoA + cholesterol → cholesterol-ester-6,9-octa + CoA | endoplasmic reticulum | 2.3.1.26 | soat1 or soat2 | -
Steryl-Ester Acylhydrolase | cholesterol-ester-6,9-octa + H2O → (6Z,9Z)-octadecadienoic acid + cholesterol + H+ | endoplasmic reticulum | 3.1.1.13 | lipf or LOC105027824 or ENSELUG00000031819 | -
Acyl Coenzyme A:Cholesterol O-Acyltransferase | cholesterol + nonadecanoyl-CoA → cholesterol-ester-nanode + CoA | endoplasmic reticulum | 2.3.1.26 | soat1 or soat2 | -
Steryl-Ester Acylhydrolase | cholesterol-ester-nanode + H2O → cholesterol + H+ + nonadecylic acid | endoplasmic reticulum | 3.1.1.13 | lipf or LOC105027824 or ENSELUG00000031819 | -
Acyl Coenzyme A:Cholesterol O-Acyltransferase | cholesterol + eicosanoyl-CoA → cholesterol-ester-eico + CoA | endoplasmic reticulum | 2.3.1.26 | soat1 or soat2 | -
Steryl-Ester Acylhydrolase | cholesterol-ester-eico + H2O → cholesterol + eicosanoate + H+ | endoplasmic reticulum | 3.1.1.13 | lipf or LOC105027824 or ENSELUG00000031819 | -
Acyl Coenzyme A:Cholesterol O-Acyltransferase | (13Z)-eicosenoyl-CoA + cholesterol → cholesterol-ester-13-eicose + CoA | endoplasmic reticulum | 2.3.1.26 | soat1 or soat2 | -
Steryl-Ester Acylhydrolase | cholesterol-ester-13-eicose + H2O → (13Z)-eicosenoic acid + cholesterol + H+ | endoplasmic reticulum | 3.1.1.13 | lipf or LOC105027824 or ENSELUG00000031819 | -
Acyl Coenzyme A:Cholesterol O-Acyltransferase | (11Z)-eicosenoyl-CoA + cholesterol → cholesterol-ester-11-eico + CoA | endoplasmic reticulum | 2.3.1.26 | soat1 or soat2 | -
Steryl-Ester Acylhydrolase | cholesterol-ester-11-eico + H2O → cholesterol + cis-gondoic acid + H+ | endoplasmic reticulum | 3.1.1.13 | lipf or LOC105027824 or ENSELUG00000031819 | -
Acyl Coenzyme A:Cholesterol O-Acyltransferase | 9-eicosenoyl-CoA + cholesterol → cholesterol-ester-9-eicose + CoA | endoplasmic reticulum | 2.3.1.26 | soat1 or soat2 | -
Steryl-Ester Acylhydrolase | cholesterol-ester-9-eicose + H2O → 9-eicosenoic acid + cholesterol + H+ | endoplasmic reticulum | 3.1.1.13 | lipf or LOC105027824 or ENSELUG00000031819 | -
Acyl Coenzyme A:Cholesterol O-Acyltransferase | (8Z,11Z)-eicosadienoyl-CoA + cholesterol → cholesterol-ester-8,11-eico + CoA | endoplasmic reticulum | 2.3.1.26 | soat1 or soat2 | -
Steryl-Ester Acylhydrolase | cholesterol-ester-8,11-eico + H2O → 8,11-eicosadienoic acid + cholesterol + H+ | endoplasmic reticulum | 3.1.1.13 | lipf or LOC105027824 or ENSELUG00000031819 | -
Acyl Coenzyme A:Cholesterol O-Acyltransferase | (5Z,8Z,11Z)-eicosatrienoyl-CoA + cholesterol → cholesterol-ester-5,8,11-eico + CoA | endoplasmic reticulum | 2.3.1.26 | soat1 or soat2 | -
Steryl-Ester Acylhydrolase | cholesterol-ester-5,8,11-eico + H2O → cholesterol + H+ + mead acid | endoplasmic reticulum | 3.1.1.13 | lipf or LOC105027824 or ENSELUG00000031819 | -
Acyl Coenzyme A:Cholesterol O-Acyltransferase | cholesterol + heneicosanoyl-CoA → cholesterol-ester-heneico + CoA | endoplasmic reticulum | 2.3.1.26 | soat1 or soat2 | -
Steryl-Ester Acylhydrolase | cholesterol-ester-heneico + H2O → cholesterol + H+ + henicosanoic acid | endoplasmic reticulum | 3.1.1.13 | lipf or LOC105027824 or ENSELUG00000031819 | -
Acyl Coenzyme A:Cholesterol O-Acyltransferase | cholesterol + docosanoyl-CoA → cholesterol-ester-docosa + CoA | endoplasmic reticulum | 2.3.1.26 | soat1 or soat2 | -
Steryl-Ester Acylhydrolase | cholesterol-ester-docosa + H2O → behenic acid + cholesterol + H+ | endoplasmic reticulum | 3.1.1.13 | lipf or LOC105027824 or ENSELUG00000031819 | -
Acyl Coenzyme A:Cholesterol O-Acyltransferase | (13Z)-docosenoyl-CoA + cholesterol → cholesterol-ester-13-docose + CoA | endoplasmic reticulum | 2.3.1.26 | soat1 or soat2 | -
Steryl-Ester Acylhydrolase | cholesterol-ester-13-docose + H2O → cholesterol + cis-erucic acid + H+ | endoplasmic reticulum | 3.1.1.13 | lipf or LOC105027824 or ENSELUG00000031819 | -
Acyl Coenzyme A:Cholesterol O-Acyltransferase | (11Z)-docosenoyl-CoA + cholesterol → cholesterol-ester-11-docose + CoA | endoplasmic reticulum | 2.3.1.26 | soat1 or soat2 | -
Steryl-Ester Acylhydrolase | cholesterol-ester-11-docose + H2O → cholesterol + cis-cetoleic acid + H+ | endoplasmic reticulum | 3.1.1.13 | lipf or LOC105027824 or ENSELUG00000031819 | -
Acyl Coenzyme A:Cholesterol O-Acyltransferase | cholesterol + tricosanoyl-CoA → cholesterol-ester-trico + CoA | endoplasmic reticulum | 2.3.1.26 | soat1 or soat2 | -
Steryl-Ester Acylhydrolase | cholesterol-ester-trico + H2O → cholesterol + H+ + tricosanoic acid | endoplasmic reticulum | 3.1.1.13 | lipf or LOC105027824 or ENSELUG00000031819 | -
Acyl Coenzyme A:Cholesterol O-Acyltransferase | cholesterol + tetracosanoyl-CoA → cholesterol-ester-tetraco + CoA | endoplasmic reticulum | 2.3.1.26 | soat1 or soat2 | -
Steryl-Ester Acylhydrolase | cholesterol-ester-tetraco + H2O → cholesterol + H+ + lignocerate | endoplasmic reticulum | 3.1.1.13 | lipf or LOC105027824 or ENSELUG00000031819 | -
Acyl Coenzyme A:Cholesterol O-Acyltransferase | (15Z)-tetracosenoyl-CoA + cholesterol → cholesterol-ester-15-tetra + CoA | endoplasmic reticulum | 2.3.1.26 | soat1 or soat2 | -
Steryl-Ester Acylhydrolase | cholesterol-ester-15-tetra + H2O → cholesterol + H+ + nervonic acid | endoplasmic reticulum | 3.1.1.13 | lipf or LOC105027824 or ENSELUG00000031819 | -
Acyl Coenzyme A:Cholesterol O-Acyltransferase | cholesterol + hexacosanoyl-CoA → cholesterol-ester-hexacosa + CoA | endoplasmic reticulum | 2.3.1.26 | soat1 or soat2 | -
Steryl-Ester Acylhydrolase | cholesterol-ester-hexacosa + H2O → cerotic acid + cholesterol + H+ | endoplasmic reticulum | 3.1.1.13 | lipf or LOC105027824 or ENSELUG00000031819 | -
Acyl Coenzyme A:Cholesterol O-Acyltransferase | cholesterol + hexacosenoyl-CoA → cholesterol-ester-hexecose + CoA | endoplasmic reticulum | 2.3.1.26 | soat1 or soat2 | -
Steryl-Ester Acylhydrolase | cholesterol-ester-hexecose + H2O → cholesterol + H+ + ximenic acid | endoplasmic reticulum | 3.1.1.13 | lipf or LOC105027824 or ENSELUG00000031819 | -
HMR_3661 | cholesterol + linolenoyl-CoA → cholesterol-ester-linolen + CoA | endoplasmic reticulum | 2.3.1.26 | soat1 or soat2 | 2760547, 7822296, 9242919
HMR_3720 | cholesterol-ester-linolen + H2O → cholesterol + H+ + linolenate | endoplasmic reticulum | 3.1.1.13 | lipf or LOC105027824 or ENSELUG00000031819 | 11230747, 8112342
Acyl Coenzyme A:Cholesterol O-Acyltransferase | (6Z,9Z,12Z,15Z)-octadecatetraenoyl-CoA + cholesterol → cholesterol-ester-6,9,12,15-octa + CoA | endoplasmic reticulum | 2.3.1.26 | soat1 or soat2 | -
Steryl-Ester Acylhydrolase | cholesterol-ester-6,9,12,15-octa + H2O → cholesterol + H+ + stearidonic acid | endoplasmic reticulum | 3.1.1.13 | lipf or LOC105027824 or ENSELUG00000031819 | -
Acyl Coenzyme A:Cholesterol O-Acyltransferase | (8Z,11Z,14Z,17Z)-eicosatetraenoyl-CoA + cholesterol → cholesterol-ester-8,11,14,17-eico + CoA | endoplasmic reticulum | 2.3.1.26 | soat1 or soat2 | -
Steryl-Ester Acylhydrolase | cholesterol-ester-8,11,14,17-eico + H2O → cholesterol + H+ + omega-3-arachidonic acid | endoplasmic reticulum | 3.1.1.13 | lipf or LOC105027824 or ENSELUG00000031819 | -
Acyl Coenzyme A:Cholesterol O-Acyltransferase | (5Z,8Z,11Z,14Z,17Z)-eicosapentaenoyl-CoA + cholesterol → cholesterol-ester-5,8,11,14,17-eico + CoA | endoplasmic reticulum | 2.3.1.26 | soat1 or soat2 | -
Steryl-Ester Acylhydrolase | cholesterol-ester-5,8,11,14,17-eico + H2O → cholesterol + EPA + H+ | endoplasmic reticulum | 3.1.1.13 | lipf or LOC105027824 or ENSELUG00000031819 | -
Acyl Coenzyme A:Cholesterol O-Acyltransferase | (7Z,10Z,13Z,16Z,19Z)-docosapentaenoyl-CoA + cholesterol → cholesterol-ester-7,10,13,16,19-docosa + CoA | endoplasmic reticulum | 2.3.1.26 | soat1 or soat2 | -
Steryl-Ester Acylhydrolase | cholesterol-ester-7,10,13,16,19-docosa + H2O → cholesterol + DPA + H+ | endoplasmic reticulum | 3.1.1.13 | lipf or LOC105027824 or ENSELUG00000031819 | -
Acyl Coenzyme A:Cholesterol O-Acyltransferase | (9Z,12Z,15Z,18Z,21Z)-tetracosapentaenoyl-CoA + cholesterol → cholesterol-ester-9,12,15,18,21-tetra + CoA | endoplasmic reticulum | 2.3.1.26 | soat1 or soat2 | -
Steryl-Ester Acylhydrolase | cholesterol-ester-9,12,15,18,21-tetra + H2O → (9Z,12Z,15Z,18Z,21Z)-TPA + cholesterol + H+ | endoplasmic reticulum | 3.1.1.13 | lipf or LOC105027824 or ENSELUG00000031819 | -
Acyl Coenzyme A:Cholesterol O-Acyltransferase | (6Z,9Z,12Z,15Z,18Z,21Z)-tetracosahexaenoyl-CoA + cholesterol → cholesterol-ester-6,9,12,15,18,21-tetra + CoA | endoplasmic reticulum | 2.3.1.26 | soat1 or soat2 | -
Steryl-Ester Acylhydrolase | cholesterol-ester-6,9,12,15,18,21-tetra + H2O → (6Z,9Z,12Z,15Z,18Z,21Z)-THA + cholesterol + H+ | endoplasmic reticulum | 3.1.1.13 | lipf or LOC105027824 or ENSELUG00000031819 | -
Acyl Coenzyme A:Cholesterol O-Acyltransferase | (4Z,7Z,10Z,13Z,16Z,19Z)-docosahexaenoyl-CoA + cholesterol → cholesterol-ester-4,7,10,13,16,19-doco + CoA | endoplasmic reticulum | 2.3.1.26 | soat1 or soat2 | -
Steryl-Ester Acylhydrolase | cholesterol-ester-4,7,10,13,16,19-doco + H2O → cholesterol + DHA + H+ | endoplasmic reticulum | 3.1.1.13 | lipf or LOC105027824 or ENSELUG00000031819 | -
Acyl Coenzyme A:Cholesterol O-Acyltransferase | (11Z,14Z,17Z)-eicosatrienoyl-CoA + cholesterol → cholesterol-ester-11,14,17-eico + CoA | endoplasmic reticulum | 2.3.1.26 | soat1 or soat2 | -
Steryl-Ester Acylhydrolase | cholesterol-ester-11,14,17-eico + H2O → (11Z,14Z,17Z)-eicosatrienoic acid + cholesterol + H+ | endoplasmic reticulum | 3.1.1.13 | lipf or LOC105027824 or ENSELUG00000031819 | -
Acyl Coenzyme A:Cholesterol O-Acyltransferase | 13,16,19-docosatrienoyl-CoA + cholesterol → cholesterol-ester-13,16,19-doco + CoA | endoplasmic reticulum | 2.3.1.26 | soat1 or soat2 | -
Steryl-Ester Acylhydrolase | cholesterol-ester-13,16,19-doco + H2O → 13,16,19-docosatrienoic acid + cholesterol + H+ | endoplasmic reticulum | 3.1.1.13 | lipf or LOC105027824 or ENSELUG00000031819 | -
HMR_3671 | 10,13,16,19-docosatetraenoyl-CoA + cholesterol → cholesterol-ester-10,13,16,19-docosa + CoA | endoplasmic reticulum | 2.3.1.26 | soat1 or soat2 | -
HMR_3672 | 12,15,18,21-tetracosatetraenoyl-CoA + cholesterol → cholesterol-ester-12,15,18,21-tetracosa + CoA | endoplasmic reticulum | 2.3.1.26 | soat1 or soat2 | -
HMR_3731 | cholesterol-ester-12,15,18,21-tetracosa + H2O → 12,15,18,21-tetracosatetraenoic acid + cholesterol + H+ | endoplasmic reticulum | 3.1.1.13 | lipf or LOC105027824 or ENSELUG00000031819 | -
HMR_3673 | cholesterol + linoleoyl-CoA → cholesterol-ester-lin + CoA | endoplasmic reticulum | 2.3.1.26 | soat1 or soat2 | 2760547, 7822296, 9242919
HMR_3732 | cholesterol-ester-lin + H2O → cholesterol + H+ + linoleate | endoplasmic reticulum | 3.1.1.13 | lipf or LOC105027824 or ENSELUG00000031819 | 11230747, 8112342
HMR_3674 | cholesterol + gamma-linolenoyl-CoA → cholesterol-ester-gamma-lin + CoA | endoplasmic reticulum | 2.3.1.26 | soat1 or soat2 | 2760547, 7822296, 9242919
HMR_3733 | cholesterol-ester-gamma-lin + H2O → cholesterol + gamma-linolenate + H+ | endoplasmic reticulum | 3.1.1.13 | lipf or LOC105027824 or ENSELUG00000031819 | 11230747, 8112342
Acyl Coenzyme A:Cholesterol O-Acyltransferase | cholesterol + dihomo-gamma-linolenoyl-CoA → cholesterol-ester-dihomo-gamma + CoA | endoplasmic reticulum | 2.3.1.26 | soat1 or soat2 | -
Steryl-Ester Acylhydrolase | cholesterol-ester-dihomo-gamma + H2O → cholesterol + dihomo-gamma-linolenate + H+ | endoplasmic reticulum | 3.1.1.13 | lipf or LOC105027824 or ENSELUG00000031819 | -
HMR_3676 | arachidonyl-CoA + cholesterol → cholesterol-ester-arach + CoA | endoplasmic reticulum | 2.3.1.26 | soat1 or soat2 | 2760547, 7822296, 9242919
HMR_3735 | cholesterol-ester-arach + H2O → arachidonate + cholesterol + H+ | endoplasmic reticulum | 3.1.1.13 | lipf or LOC105027824 or ENSELUG00000031819 | 11230747, 8112342
Acyl Coenzyme A:Cholesterol O-Acyltransferase | (7Z,10Z,13Z,16Z)-docosatetraenoyl-CoA + cholesterol → cholesterol-ester-7,10,13,16-docosa + CoA | endoplasmic reticulum | 2.3.1.26 | soat1 or soat2 | -
Steryl-Ester Acylhydrolase | cholesterol-ester-7,10,13,16-docosa + H2O → adrenic acid + cholesterol + H+ | endoplasmic reticulum | 3.1.1.13 | lipf or LOC105027824 or ENSELUG00000031819 | -
Acyl Coenzyme A:Cholesterol O-Acyltransferase | (9Z,12Z,15Z,18Z)-tetracosatetraenoyl-CoA + cholesterol → cholesterol-ester-9,12,15,18-tetraco + CoA | endoplasmic reticulum | 2.3.1.26 | soat1 or soat2 | -
Steryl-Ester Acylhydrolase | cholesterol-ester-9,12,15,18-tetraco + H2O → (9Z,12Z,15Z,18Z)-TTA + cholesterol + H+ | endoplasmic reticulum | 3.1.1.13 | lipf or LOC105027824 or ENSELUG00000031819 | -
Acyl Coenzyme A:Cholesterol O-Acyltransferase | (6Z,9Z,12Z,15Z,18Z)-tetracosapentaenoyl-CoA + cholesterol → cholesterol-ester-6,9,12,15,18-tetraco + CoA | endoplasmic reticulum | 2.3.1.26 | soat1 or soat2 | -
Steryl-Ester Acylhydrolase | cholesterol-ester-6,9,12,15,18-tetraco + H2O → (6Z,9Z,12Z,15Z,18Z)-TPA + cholesterol + H+ | endoplasmic reticulum | 3.1.1.13 | lipf or LOC105027824 or ENSELUG00000031819 | -
Acyl Coenzyme A:Cholesterol O-Acyltransferase | (4Z,7Z,10Z,13Z,16Z)-docosapentaenoyl-CoA + cholesterol → cholesterol-ester-4,7,10,13,16-docosa + CoA | endoplasmic reticulum | 2.3.1.26 | soat1 or soat2 | -
Steryl-Ester Acylhydrolase | cholesterol-ester-4,7,10,13,16-docosa + H2O → (4Z,7Z,10Z,13Z,16Z)-DPA + cholesterol + H+ | endoplasmic reticulum | 3.1.1.13 | lipf or LOC105027824 or ENSELUG00000031819 | -
Acyl Coenzyme A:Cholesterol O-Acyltransferase | (11Z,14Z)-eicosadienoyl-CoA + cholesterol → cholesterol-ester-11,14-eicosa + CoA | endoplasmic reticulum | 2.3.1.26 | soat1 or soat2 | -
Steryl-Ester Acylhydrolase | cholesterol-ester-11,14-eicosa + H2O → (11Z,14Z)-eicosadienoic acid + cholesterol + H+ | endoplasmic reticulum | 3.1.1.13 | lipf or LOC105027824 or ENSELUG00000031819 | -
Acyl Coenzyme A:Cholesterol O-Acyltransferase | (13Z,16Z)-docosadienoyl-CoA + cholesterol → cholesterol-ester-13,16-docosa + CoA | endoplasmic reticulum | 2.3.1.26 | soat1 or soat2 | -
Steryl-Ester Acylhydrolase | cholesterol-ester-13,16-docosa + H2O → (13Z,16Z)-docosadienoic acid + cholesterol + H+ | endoplasmic reticulum | 3.1.1.13 | lipf or LOC105027824 or ENSELUG00000031819 | -
HMR_3683 | 10,13,16-docosatrienoyl-CoA + cholesterol → cholesterol-ester-10,13,16-docosa + CoA | endoplasmic reticulum | 2.3.1.26 | soat1 or soat2 | -
HMR_3742 | cholesterol-ester-10,13,16-docosa + H2O → 10,13,16-docosatriynoic acid + cholesterol + H+ | endoplasmic reticulum | 3.1.1.13 | lipf or LOC105027824 or ENSELUG00000031819 | -
HMR_3539 | cholesterol-ester-tridec + H2O → cholesterol + H+ + tridecylic acid | lysosome | 3.1.1.13 | lipf or LOC105027824 or ENSELUG00000031819 | -
HMR_3544 | cholesterol-ester-penta + H2O → cholesterol + H+ + pentadecylic acid | lysosome | 3.1.1.13 | lipf or LOC105027824 or ENSELUG00000031819 | -
HMR_3545 | cholesterol-ester-palm + H2O → cholesterol + H+ + palmitate | lysosome | 3.1.1.13 | lipf or LOC105027824 or ENSELUG00000031819 | 11230747, 8112342
HMR_3547 | cholesterol-ester-palmn + H2O → cholesterol + H+ + palmitolate | lysosome | 3.1.1.13 | lipf or LOC105027824 or ENSELUG00000031819 | -
HMR_3551 | cholesterol-ester-stea + H2O → cholesterol + H+ + stearate | lysosome | 3.1.1.13 | lipf or LOC105027824 or ENSELUG00000031819 | 11230747, 8112342
HMR_3552 | cholesterol-ester-ol + H2O → cholesterol + H+ + oleate | lysosome | 3.1.1.13 | lipf or LOC105027824 or ENSELUG00000031819 | 11230747, 8112342
HMR_3558 | cholesterol-ester-nanode + H2O → cholesterol + H+ + nonadecylic acid | lysosome | 3.1.1.13 | lipf or LOC105027824 or ENSELUG00000031819 | -
HMR_3569 | cholesterol-ester-trico + H2O → cholesterol + H+ + tricosanoic acid | lysosome | 3.1.1.13 | lipf or LOC105027824 or ENSELUG00000031819 | -
HMR_3570 | cholesterol-ester-tetraco + H2O → cholesterol + H+ + lignocerate | lysosome | 3.1.1.13 | lipf or LOC105027824 or ENSELUG00000031819 | -

Genes: lipf, LOC105027824, ENSELUG00000031819, soat1, soat2

Subsystem: Formation and hydrolysis of cholesterol esters